Terpenoid backbone biosynthesis in Variovorax paradoxus H108
Subsystem of AGORA2 Variovorax paradoxus H108, a genome-scale metabolic model of Variovorax paradoxus H108, version 2.01. It holds 18 reactions and 12 genes.

1. 1-deoxy-D-xylulose 5-phosphate synthase (DXPS), EC 4.1.3.37
   Glyceraldehyde 3-phosphate + H+ + Pyruvate → CO2 + 1-deoxy-D-xylulose 5-phosphate  (cytosol)
   Genes: APR47_RS02400 or APR47_RS40245
   MetaNetX MNXR55306

2. 1-deoxy-D-xylulose reductoisomerase, reversible (DXPRIr), EC 1.1.1.267
   1-deoxy-D-xylulose 5-phosphate + H+ + NADPH ⇌ 2-C-methyl-D-erythritol 4-phosphate + NADP+  (cytosol)
   Genes: APR47_RS20385
   MetaNetX MNXR1818

3. 2-C-methyl-D-erythritol 4-phosphate cytidylyltransferase (MEPCT), EC 2.7.7.60
   2-C-methyl-D-erythritol 4-phosphate + CTP + H+ → 4-(cytidine 5-diphospho)-2-C-methyl-D-erythritol + Diphosphate  (cytosol)
   Genes: APR47_RS19715
   MetaNetX MNXR69431

4. 4-(cytidine 5-diphospho)-2-C-methyl-D-erythritol kinase (CDPMEK), EC 2.7.1.148
   4-(cytidine 5-diphospho)-2-C-methyl-D-erythritol + ATP → 2-phospho-4-(cytidine 5-diphospho)-2-C-methyl-D-erythritol + ADP + H+  (cytosol)
   Genes: APR47_RS23150
   MetaNetX MNXR1102

5. 2-C-methyl-D-erythritol 2,4-cyclodiphosphate synthase (MECDPS), EC 4.6.1.12
   2-phospho-4-(cytidine 5-diphospho)-2-C-methyl-D-erythritol → 2-C-methyl-D-erythritol 2,4-cyclodiphosphate + CMP  (cytosol)
   Genes: APR47_RS19720
   MetaNetX MNXR3474

6. 2C-methyl-D-erythritol 2,4 cyclodiphosphate dehydratase (MECDPDH2), EC 1.17.7.1
   2-C-methyl-D-erythritol 2,4-cyclodiphosphate + NADH → 1-hydroxy-2-methyl-2-(E)-butenyl 4-diphosphate + H2O + NAD+  (cytosol)
   Genes: APR47_RS15655
   MetaNetX MNXR55700

7. 1-hydroxy-2-methyl-2-(E)-butenyl 4-diphosphate reductase (dmpp) (DMPPS), EC 1.17.1.2
   1-hydroxy-2-methyl-2-(E)-butenyl 4-diphosphate + H+ + NADH → Dimethylallyl diphosphate + H2O + NAD+  (cytosol)
   Genes: APR47_RS40000
   MetaNetX MNXR68731

8. 4-hydroxy-3-methylbut-2-enyl diphosphate reductase (NADP), reversible (DMPPS2r), EC 1.17.1.2
   1-hydroxy-2-methyl-2-(E)-butenyl 4-diphosphate + H+ + NADPH ⇌ Dimethylallyl diphosphate + H2O + NADP+  (cytosol)
   Genes: APR47_RS40000
   MetaNetX MNXR71767

9. 1-hydroxy-2-methyl-2-(E)-butenyl 4-diphosphate reductase (ipdp) (IPDPS), EC 1.17.1.2
   1-hydroxy-2-methyl-2-(E)-butenyl 4-diphosphate + H+ + NADH → H2O + Isopentenyl diphosphate + NAD+  (cytosol)
   Genes: APR47_RS40000
   MetaNetX MNXR55660

10. geranylgeranyltranstransferase (GGTT), EC 2.5.1.81
   2-trans,6-trans,10-trans-geranylgeranyl diphosphate(3-) + Isopentenyl diphosphate → all-trans-Pentaprenyl diphosphate + Diphosphate  (cytosol)
   Genes: APR47_RS15250
   MetaNetX MNXR71442

11. trans-pentaprenyltranstransferase (PPTT), EC 2.5.1.90
   Isopentenyl diphosphate + all-trans-Pentaprenyl diphosphate → all-trans-Hexaprenyl diphosphate + Diphosphate  (cytosol)
   Genes: APR47_RS15250
   MetaNetX MNXR74519

12. trans-hexaprenyltranstransferase (HEXTT), EC 2.5.1.30
   all-trans-Hexaprenyl diphosphate + Isopentenyl diphosphate → all-trans-Heptaprenyl diphosphate + Diphosphate  (cytosol)
   Genes: APR47_RS15250
   MetaNetX MNXR69238

13. all-trans-Heptaprenyltransferase (HETT), EC 2.5.1.90
   all-trans-Heptaprenyl diphosphate + Isopentenyl diphosphate → all-trans-Octaprenyl diphosphate + Diphosphate  (cytosol)
   Genes: APR47_RS15250
   MetaNetX MNXR74518

14. isopentenyl-diphosphateNAD(P)+ oxidoreductase (IPDPS2), EC 1.17.1.2
   1-hydroxy-2-methyl-2-(E)-butenyl 4-diphosphate + H+ + NADPH → H2O + Isopentenyl diphosphate + NADP+  (cytosol)
   Genes: APR47_RS40000
   MetaNetX MNXR57060

15. geranylgeranyltransferase (GGT), EC 2.5.1.32
   2 2-trans,6-trans,10-trans-geranylgeranyl diphosphate(3-) ⇌ Prephytoene diphosphate + Diphosphate  (cytosol)
   Genes: APR47_RS25955 or APR47_RS25950
   MetaNetX MNXR71200

16. geranylgeranyltransferase (PPHTDK), EC 2.5.1.32
   Prephytoene diphosphate ⇌ Phytoene + Diphosphate  (cytosol)
   Genes: APR47_RS25955 or APR47_RS25950
   MetaNetX MNXR8603

17. geranylgeranyltransferase (PPHTDT), EC 2.5.1.32
   Prephytoene diphosphate ⇌ 15-cis-Phytoene + Diphosphate  (cytosol)
   Genes: APR47_RS25950 or APR47_RS25955
   MetaNetX MNXR15602

18. solanesyl-diphosphate:4-hydroxybenzoate nonaprenyltransferase (SDPNPT)
   4-hydroxybenzoate + all-trans-Nonaprenyl diphosphate; solanesyl diphosphate ⇌ Nonaprenyl-4-hydroxybenzoate + Diphosphate  (cytosol)
   Genes: APR47_RS10370

Genes: APR47_RS23150, APR47_RS40000, APR47_RS20385, APR47_RS02400, APR47_RS40245, APR47_RS25955, APR47_RS25950, APR47_RS15250, APR47_RS15655, APR47_RS19720, APR47_RS19715, APR47_RS10370